# Folate biosynthesis - Desulfitobacterium dichloroeliminans
KEGG pathway ddl00790
Organism: Desulfitobacterium dichloroeliminans (Prokaryotes > Bacteria > Clostridia > Desulfitobacterium)
Projected from a reference pathway through KEGG orthologs, so not all of it need apply to this organism.
Class: Metabolism > Metabolism of cofactors and vitamins

Tetrahydrofolate biosynthesis, GTP => THF (module M00126, partly present)
1) GTP => Formamidopyrimidine nucleoside triphosphate. GTP + H2O <=> Formamidopyrimidine nucleoside triphosphate (R00428, EC 3.5.4.16). Catalysed by GTP cyclohydrolase IA: Desdi_2056.
2) Formamidopyrimidine nucleoside triphosphate => 2,5-Diaminopyrimidine nucleoside triphosphate. Formamidopyrimidine nucleoside triphosphate + H2O <=> 2,5-Diaminopyrimidine nucleoside triphosphate + Formate (R05046, EC 3.5.4.16). Catalysed by GTP cyclohydrolase IA: Desdi_2056.
3) 2,5-Diaminopyrimidine nucleoside triphosphate <=> 2,5-Diamino-6-(5'-triphosphoryl-3',4'-trihydroxy-2'-oxopentyl)-amino-4-oxopyrimidine (R05048, EC 3.5.4.16). Catalysed by GTP cyclohydrolase IA: Desdi_2056.
4) 2,5-Diamino-6-(5'-triphosphoryl-3',4'-trihydroxy-2'-oxopentyl)-amino-4-oxopyrimidine => 7,8-Dihydroneopterin 3'-triphosphate. 7,8-Dihydroneopterin 3'-triphosphate + H2O <=> 2,5-Diamino-6-(5'-triphosphoryl-3',4'-trihydroxy-2'-oxopentyl)-amino-4-oxopyrimidine (R04639, EC 3.5.4.16). Catalysed by GTP cyclohydrolase IA: Desdi_2056.
5) 7,8-Dihydroneopterin 3'-triphosphate => Dihydroneopterin phosphate. Reaction R04638. No gene is listed for this step.
6) Dihydroneopterin phosphate => 7,8-Dihydroneopterin. Reaction R04621. No gene is listed for this step.
7) 7,8-Dihydroneopterin => 6-(Hydroxymethyl)-7,8-dihydropterin. 7,8-Dihydroneopterin <=> Glycolaldehyde + 6-(Hydroxymethyl)-7,8-dihydropterin (R03504, EC 4.1.2.25). Catalysed by 7,8-dihydroneopterin aldolase/epimerase/oxygenase: Desdi_0084.
8) 6-(Hydroxymethyl)-7,8-dihydropterin => 6-Hydroxymethyl-7,8-dihydropterin diphosphate. ATP + 6-(Hydroxymethyl)-7,8-dihydropterin <=> AMP + 6-Hydroxymethyl-7,8-dihydropterin diphosphate (R03503, EC 2.7.6.3). Catalysed by 2-amino-4-hydroxy-6-hydroxymethyldihydropteridine diphosphokinase: Desdi_0085.
9) From the product of step 7: 6-(Hydroxymethyl)-7,8-dihydropterin => Dihydropteroate. 6-(Hydroxymethyl)-7,8-dihydropterin + 4-Aminobenzoate <=> Dihydropteroate + H2O (R03066, EC 2.5.1.15). Catalysed by dihydropteroate synthase: Desdi_0083.
10) From the product of step 8: 6-Hydroxymethyl-7,8-dihydropterin diphosphate => Dihydropteroate. 6-Hydroxymethyl-7,8-dihydropterin diphosphate + 4-Aminobenzoate <=> Diphosphate + Dihydropteroate (R03067, EC 2.5.1.15). Catalysed by dihydropteroate synthase: Desdi_0083.
11) Dihydropteroate => Dihydrofolate. ATP + Dihydropteroate + L-Glutamate <=> ADP + Orthophosphate + Dihydrofolate (R02237, EC 6.3.2.12, 6.3.2.17). Catalysed by dihydrofolate synthase / folylpolyglutamate synthase: Desdi_3073.
12) Dihydrofolate <=> Tetrahydrofolate. Reaction R00936 or R00939. No gene is listed for this step.

Molybdenum cofactor biosynthesis, GTP => molybdenum cofactor (module M00880, partly present)
1) GTP => (8S)-3',8-Cyclo-7,8-dihydroguanosine 5'-triphosphate. GTP + S-Adenosyl-L-methionine + Reduced acceptor <=> (8S)-3',8-Cyclo-7,8-dihydroguanosine 5'-triphosphate + 5'-Deoxyadenosine + L-Methionine + Acceptor (R09394, EC 4.1.99.22). Catalysed by GTP 3',8-cyclase: Desdi_1186.
2) (8S)-3',8-Cyclo-7,8-dihydroguanosine 5'-triphosphate => Precursor Z. (8S)-3',8-Cyclo-7,8-dihydroguanosine 5'-triphosphate + H2O <=> Precursor Z + Diphosphate (R11372, EC 4.6.1.17). Catalysed by cyclic pyranopterin monophosphate synthase: Desdi_1187.
3) Precursor Z => Molybdopterin. Reaction R09395. No gene is listed for this step.
4) Molybdopterin => Adenylated molybdopterin. ATP + Molybdopterin <=> Diphosphate + Adenylated molybdopterin (R09726, EC 2.7.7.75). Catalysed by molybdopterin adenylyltransferase: Desdi_1189.
5) Adenylated molybdopterin => Molybdoenzyme molybdenum cofactor. Adenylated molybdopterin + Molybdate <=> Molybdoenzyme molybdenum cofactor + AMP + H2O (R09735, EC 2.10.1.1). Catalysed by molybdopterin molybdotransferase: Desdi_2835.

Further reactions
  GTP => 2,5-Diamino-6-(5-phospho-D-ribosylamino)pyrimidin-4(3H)-one. GTP + 4 H2O <=> Formate + 2,5-Diamino-6-(5-phospho-D-ribosylamino)pyrimidin-4(3H)-one + 2 Orthophosphate (R00425, EC 3.5.4.25). Catalysed by 3,4-dihydroxy 2-butanone 4-phosphate synthase / GTP cyclohydrolase II: Desdi_1931.
  7-Carboxy-7-carbaguanine => 7-Cyano-7-carbaguanine. 2 ATP + Ammonia + 7-Carboxy-7-carbaguanine <=> 2 AMP + 2 Diphosphate + 7-Cyano-7-carbaguanine (R09978, EC 6.3.4.20). Catalysed by 7-cyano-7-deazaguanine synthase: Desdi_2221.
  7,8-Dihydroneopterin => 7,8-Dihydroxanthopterin. 7,8-Dihydroneopterin + Oxygen <=> 7,8-Dihydroxanthopterin + Formate + Glycolaldehyde (R11037, EC 1.13.11.81). Catalysed by 7,8-dihydroneopterin aldolase/epimerase/oxygenase: Desdi_0084.
  7,8-Dihydroneopterin <=> 7,8-Dihydromonapterin (R11073, EC 5.1.99.8). Catalysed by 7,8-dihydroneopterin aldolase/epimerase/oxygenase: Desdi_0084.
  Tetrahydrofolate <=> THF-L-glutamate. ATP + Tetrahydrofolate + L-Glutamate <=> ADP + Orthophosphate + THF-L-glutamate (R00942, EC 6.3.2.17). Catalysed by dihydrofolate synthase / folylpolyglutamate synthase: Desdi_3073.
  Molybdoenzyme molybdenum cofactor => Guanylyl molybdenum cofactor. Molybdoenzyme molybdenum cofactor + GTP <=> Guanylyl molybdenum cofactor + Diphosphate (R11581, EC 2.7.7.77). Catalysed by molybdenum cofactor guanylyltransferase: Desdi_1185.
  Molybdoenzyme molybdenum cofactor => Cytidylyl molybdenum cofactor. Molybdoenzyme molybdenum cofactor + CTP <=> Cytidylyl molybdenum cofactor + Diphosphate (R11582, EC 2.7.7.76). Catalysed by molybdenum cofactor cytidylyltransferase: Desdi_3277.
  THF-polyglutamate <=> THF-polyglutamate. ATP + THF-polyglutamate(n) + L-Glutamate <=> ADP + Orthophosphate + THF-polyglutamate(n+1) (R04241, EC 6.3.2.17). Catalysed by dihydrofolate synthase / folylpolyglutamate synthase: Desdi_3073.
